Organism: Desulfobacula toluolica Tol2. Proteins placed by automatic annotation (unreviewed entries).

Sub-pathway: (S)-malate from fumarate
Step 1 of 1: fumarate hydratase (EC 4.2.1.2). Genes: fumC (TOL2_C05160, K0N3I7)
  (S)-malate = fumarate + H2O [RHEA:12460]

Sub-pathway: isocitrate from oxaloacetate
Step 1 of 2: citrate synthase (unknown stereospecificity) (EC 2.3.3.16); citrate (Si)-synthase (EC 2.3.3.1). Genes: gltA (TOL2_C17330, K0N7F6), gltA2 (TOL2_C38950, K0NKI0)
  oxaloacetate + acetyl-CoA + H2O = citrate + CoA + H(+) [RHEA:16845]

Sub-pathway: succinate from succinyl-CoA (ligase route)
Step 1 of 1: succinate--CoA ligase (ADP-forming) (EC 6.2.1.5); succinate--CoA ligase (GDP-forming) (EC 6.2.1.4). Genes: sucD (TOL2_C05080, K0NCT4), sucC (TOL2_C05070, K0ND41)
  succinate + ATP + CoA = succinyl-CoA + ADP + phosphate [RHEA:17661]
  GTP + succinate + CoA = succinyl-CoA + GDP + phosphate [RHEA:22120]

Not placed at a step:
Other members. Genes: sucD2 (TOL2_C28480, K0NLV9)

Pathway: tricarboxylic acid cycle (carbohydrate metabolism) in Desulfobacula toluolica Tol2.
